Organism: Trifolium pratense
Source: MapMan bin assignment (PLAZA 5.0)

Genes assigned to this bin (1):
- TPR.G10105

MapMan bin: Protein biosynthesis > organelle machinery > plastidial ribosome > small ribosomal subunit proteome > component psRPS1
Identifier: 17.7.2.2.1
Parent bin: Protein biosynthesis > organelle machinery > plastidial ribosome > small ribosomal subunit proteome
